Organism: Camellia sinensis
Source: TeaCyc enzyme list, placed on PMN pathways by enzyme name (computationally predicted pathway/genome database)

Steps:
1. UDP-α-D-glucose + cellulose => cellulose + UDP (EC 2.4.1.12)
   enzyme: cellulose synthase, encoded by CSS0019495, CSS0019900, CSS0041502, CSS0041642, CSS0020707, CSS0020977, CSS0044240, CSS0000850, CSS0001964, CSS0024869, CSS0025911, CSS0005229, CSS0005626, CSS0006219, CSS0026824, CSS0027440, CSS0008005, CSS0008757, CSS0028184, CSS0009305, CSS0028360, CSS0009342, CSS0009487, CSS0010245, CSS0031116, CSS0012399, CSS0012489, CSS0012493, CSS0031882, CSS0032273, CSS0032646, CSS0045281, CSS0033685, CSS0033694, CSS0014034, CSS0034898, CSS0036058, CSS0049722, CSS0015423, CSS0016274, CSS0037731, CSS0038121, CSS0038776, CSS0018408

Genes (44): CSS0019495, CSS0019900, CSS0041502, CSS0041642, CSS0020707, CSS0020977, CSS0044240, CSS0000850, CSS0001964, CSS0024869, CSS0025911, CSS0005229, CSS0005626, CSS0006219, CSS0026824, CSS0027440, CSS0008005, CSS0008757, CSS0028184, CSS0009305, CSS0028360, CSS0009342, CSS0009487, CSS0010245, CSS0031116, CSS0012399, CSS0012489, CSS0012493, CSS0031882, CSS0032273, CSS0032646, CSS0045281, CSS0033685, CSS0033694, CSS0014034, CSS0034898, CSS0036058, CSS0049722, CSS0015423, CSS0016274, CSS0037731, CSS0038121, CSS0038776, CSS0018408

This is the pathway cellulose biosynthesis

Identifier: PWY-1001
Pathway class: Primary Cell Wall; Polysaccharide Biosynthesis; Secondary Cell Wall
Evidence in the reference record: experimental

Summary (from the reference record of this pathway):
Cellulose is present universally in the cell walls of plants. It accounts for about 20% (by weight) of the primary cell walls and about 50% of the secondary cell walls. The primary structure of cellulose is a linear array of D-glucose joined by beta (1,4) glycosyl linkage. The biosynthesis of cellulose is catalyzed by the cellulose synthase enzyme complex which is visualized as rosettes located in the plasma membrane. It is proposed that each rosette is composed of six subunits, and each rosette subunit in turn is composed of 6 cellulose synthases. Each individual cellulose synthase catalyzes the formation of one glucan chain which then associates with neighbor chains of the same rosette to form cellulose microfibrils [PMID 12514238]. In Arabidopsis, at least six cellulose synthase genes were shown to be required in cellulose synthesis. CesA1, CesA3, and CesA6 are involved in cellulose biosynthesis in the primary walls. CesA4, CesA7, and CesA8 are involved in cellulose synthesis in the secondary walls. Mutant and mutant complementation analysis indicate that these isoforms of cellulose synthase are not functionally redundant. UDP-glucose channeled from sucrose degradation is the substrate for cellulose synthesis. It was hypothesized that cellulose synthesis needs a primer. Recent work in cotton has shown that sitosterol-beta-glucose can serve as a primer. UDP-glucose can be used to form sterol cellodextrins from sitosterol-beta-glucose, presumably catalyzed by a cellulose synthase [PMID 11778054]. In addition to cellulose synthase, endo-1,4-beta-glucanase is also required in cellulose biosynthesis. It is possibly involved in trimming off defective glucans from the growing microfibrils, or cleaving off the sitosterol-beta-glucose primer from the growing glucan chains [PMID 11351091].
